Clusters of the STRING functional association network
Organism: Acinetobacter tjernbergiae
Each line gives the genes, then the name.

hisG; hisD; hisC; F990_01278; F990_02035; F990_02037; aroA; trpE; ilvA; F990_01466; F990_01112; trpB; aroC; aroE; hisF; hisA; hisH; hisB; aroK; aroB; F990_01666; F990_02857; trpD; trpC; F990_00414; aroQ; hisZ; hisI; trpF; trpB-2; trpA; F990_02107; F990_00927 -> Phenylalanine, tyrosine and tryptophan biosynthesis, and Histidine biosynthesis
F990_01278; F990_02035; F990_02037; aroA; trpE; ilvA; F990_01466; F990_01112; trpB; aroC; aroE; aroK; aroB; F990_01666; F990_02857; trpD; trpC; F990_00414; aroQ; trpF; trpB-2; trpA; F990_02107; F990_00927 -> Aromatic amino acid family biosynthetic process, and L-phosphoserine phosphatase activity
F990_01278; F990_02035; trpE; ilvA; trpB; F990_01666; F990_02857; trpD; trpC; trpF; trpB-2; trpA; F990_02107 -> Tryptophan metabolic process, and L-phosphoserine phosphatase activity
trpE; F990_02857; trpD; trpC; trpF -> Tryptophan metabolic process
ilvA; trpB; F990_01666; trpB-2; trpA; F990_02107 -> Tryptophan synthase activity, and L-phosphoserine phosphatase activity
F990_02037; aroA; F990_01466; F990_01112; aroC; aroE; aroK; aroB; F990_00414; aroQ; F990_00927 -> Chorismate metabolic process
aroA; aroC; aroE; aroK; aroB -> Chorismate biosynthetic process
hisF; hisA; hisH; hisB; hisI -> Histidine biosynthesis
F990_03414; F990_01723; F990_01527; F990_01528; F990_01590; metZ; F990_03082; thrB; F990_02295; F990_01963; ahcY; F990_02823; F990_00520; F990_00244; cysS -> Sulfur amino acid metabolic process, and Threonine biosynthesis
F990_01723; metZ; F990_03082; F990_02295; ahcY; F990_02823; F990_00244 -> Cys/Met metabolism, pyridoxal phosphate-dependent enzyme, and Methionine metabolic process
F990_03414; F990_01590; F990_01963; F990_00520; cysS -> Cysteine biosynthetic process from serine
F990_02364; argB; proA; argG; argH; argD; argC; F990_01163; F990_01048; pxpA; F990_01007; hutG; F990_02734; F990_02735; dapA; dapB; F990_02000; F990_01999; F990_02856; argA; F990_02628; F990_02797; F990_02798; F990_02800; F990_00610; F990_01185; F990_01186; argJ; F990_01308; murI; F990_01809; asd; dapE; F990_02118; glsA; dapD; proB; F990_02414; F990_02390; F990_02389; F990_00166; astE; astB; astD; F990_00162; argD-2; F990_00160 -> Glutamine family amino acid metabolic process, and Lysine biosynthetic process
F990_02364; argB; proA; argG; argH; argD; argC; F990_01163; F990_01048; pxpA; F990_01007; hutG; F990_02734; F990_02735; dapA; dapB; F990_02000; F990_01999; F990_02856; argA; F990_02628; F990_02797; F990_02798; F990_02800; F990_00610; argJ; F990_01308; murI; F990_01809; asd; dapE; F990_02118; glsA; dapD; proB; F990_02414; F990_02390; F990_02389; F990_00160 -> Glutamine family amino acid biosynthetic process, and Lysine biosynthetic process
proA; F990_01048; pxpA; F990_01007; hutG; F990_02734; F990_02735; F990_02856; F990_02628; F990_02798; F990_02800; F990_01308; murI; F990_02118; glsA; proB; F990_02414; F990_02390; F990_02389; F990_00160 -> Glutamine family amino acid biosynthetic process, and D-Glutamine and D-glutamate metabolism
proA; F990_01007; hutG; F990_02734; F990_02735; F990_02856; F990_02628; F990_02118; proB; F990_02414; F990_02390; F990_02389; F990_00160 -> Mixed, incl. Glutamate biosynthetic process, and Ammonia ligase activity
hutG; F990_02734; F990_02735; F990_02856; F990_02628; F990_02414; F990_00160 -> Glutamate biosynthetic process, and Ammonia ligase activity
F990_02364; argB; argG; argH; argD; argC; F990_01163; dapA; dapB; argA; F990_00610; argJ; asd; dapE; dapD -> Arginine biosynthetic process, and Diaminopimelate biosynthesis
argB; argG; argH; argC; F990_01163; argA; argJ -> Arginine biosynthetic process
F990_02364; dapA; dapB; F990_00610; asd; dapE; dapD -> Diaminopimelate biosynthesis, and Amino acid kinase activity
astE; astB; astD; F990_00162; argD-2 -> Arginine metabolism
glyA; purT; purK; purE; F990_02154; F990_02155; folD; dut; F990_02582; guaB; pyrF; pyrG; F990_01060; pyrB; pyrE; purC; F990_01606; F990_01922; surE; purH; purD; guaA; purF; F990_00726; pyrD; F990_00700; F990_00654; purA; F990_00604; dcd; upp; F990_01232; F990_01235; purU; xpt; ndk; purN; purM; purL; tmk; adk; carA; carB -> Nucleoside monophosphate metabolic process, and Nucleotide metabolism
glyA; purT; purK; purE; folD; pyrF; F990_01060; pyrB; pyrE; purC; F990_01606; purH; purD; purF; F990_00726; pyrD; purU; purN; purM; purL; carA; carB -> De novo IMP biosynthetic process, and Pyrimidine biosynthesis
glyA; purT; purK; purE; folD; purC; purH; purD; purF; F990_00726; purU; purN; purM; purL -> De novo IMP biosynthetic process, and Tetrahydrofolate interconversion
purD; purF; purN; purM; purL -> De novo IMP biosynthetic process
glyA; purT; folD; purH; purU -> Hydroxymethyl-, formyl- and related transferase activity
pyrF; F990_01060; pyrB; pyrE; pyrD; carA; carB -> De novo UMP biosynthetic process
fusA; rpsG; rpsL; rpmH; F990_01409; rplQ; rpsD; rpsK; rpsM; rpmJ; rplO; rpsE; rpsH; rpsN; rplE; rplN; rpsQ; rpmC; rplP; rpsC; rpsS; rplB; rplW; rplD; rplC; rpsJ; rplS; rpsP; rpsU; rpmE; rpsB; rpsT; rpsF; rpsR; rplI; rplY; rpmF; rpmI; rplT; rplK; rplL; rpsO; rpmE2; rpmG; rpmB; rpsI; rplM; rpmA; rplU -> Ribosomal protein
F990_02154; F990_02155; dut; F990_02582; guaB; pyrG; F990_01922; surE; guaA; F990_00700; F990_00654; purA; F990_00604; dcd; upp; F990_01232; F990_01235; xpt; ndk; tmk; adk -> Nucleoside monophosphate metabolic process, and Nucleotide metabolism
F990_02582; guaB; F990_01922; surE; guaA; F990_00700; F990_00654; purA; upp; xpt -> Mixed, incl. GMP biosynthesis, and De novo AMP biosynthetic process
F990_02582; guaB; guaA; F990_00654; xpt -> GMP biosynthesis, and Purine salvage
fusA; rpsG; rpsL; rplQ; rpsD; rpsK; rpsM; rpmJ; rplO; rpsH; rpsN; rplE; rplN; rpsQ; rpmC; rplP; rpsC; rpsS; rplB; rplW; rplD; rplC; rpsJ; rplS; rpsP; rpsU; rpsB; rpsT; rpsF; rpsR; rplI; rplY; rpmF; rpmI; rplT; rplK; rplL; rpsO; rpmG; rpmB; rpsI; rplM; rpmA; rplU -> Ribosomal protein
dut; F990_01232; F990_01235; tmk; adk -> Deoxyribonucleotide biosynthetic process
rpsG; rpsL; rpsK; rpsM; rpsH; rpsN; rpsC; rplS; rpsP; rpsU; rpsB; rpsT; rpsF; rpsR; rpmF; rpmI; rplT; rpsO; rpmG; rpmB; rpsI; rplM; rpmA; rplU -> Ribosomal protein
coaD; F990_03528; F990_03529; F990_01693; F990_01537; F990_01543; F990_01546; ribA; F990_01062; ribB; ribH; folE; metK; panD; ribB-2; F990_02223; F990_02233; coaX; F990_02442; F990_00508; panB; panC; F990_01781; thyA; F990_00858; F990_00120 -> Cellular modified amino acid biosynthetic process, and Riboflavin metabolic process
F990_03528; F990_03529; F990_01537; F990_01543; F990_01546; ribA; ribB; ribH; folE; metK; ribB-2; F990_02223; F990_00508; F990_01781; thyA; F990_00858; F990_00120 -> Tetrahydrofolate biosynthetic process, and Riboflavin metabolic process
F990_03528; F990_03529; folE; F990_00508; F990_00120 -> Tetrahydrofolate biosynthetic process
rpsG; rpsL; rpsK; rpsM; rpsH; rpsN; rpsC; rplS; rpsP; rpsU; rpsB; rpsT; rpsF; rpsR; rpsO; rpsI; rplM; rpmA; rplU -> Ribosomal protein
F990_01543; F990_01546; ribA; ribB; ribH -> Riboflavin metabolic process
rpsG; rpsL; rpsK; rpsM; rpsH; rpsN; rpsC; rpsU; rpsB; rpsT; rpsF; rpsR; rpsO; rpsI -> rRNA-binding, and Small ribosomal subunit
F990_01693; F990_01062; panD; panB; panC -> Pantothenate biosynthesis
